Lipoamide acyltransferase component of branched-chain alpha-keto acid dehydrogenase complex, mitochondrial (Dihydrolipoyllysine-residue succinyltransferase component of 2-oxoglutarate dehydrogenase complex, mitochondrial, Dlst, UniProt Q9D2G2)

Organism: Mus musculus
EC: 2.3.1.61

Function
The 2-oxoglutarate dehydrogenase complex catalyzes the overall conversion of 2-oxoglutarate to succinyl-CoA and CO(2). It contains multiple copies of 3 enzymatic components: 2-oxoglutarate dehydrogenase (E1), dihydrolipoamide succinyltransferase (E2) and lipoamide dehydrogenase (E3) (By similarity).

Reactions catalysed
S-(3-Methylbutanoyl)-dihydrolipoamide-E + Coenzyme A => Isovaleryl-CoA + Dihydrolipoamide
S-(2-Methylpropionyl)-dihydrolipoamide-E + Coenzyme A => Isobutyryl-CoA + Dihydrolipoamide
S-(2-Methylbutanoyl)-dihydrolipoamide + Coenzyme A => 2-Methylbutyryl-CoA + Dihydrolipoamide